Pathway: Cationic antimicrobial peptide (CAMP) resistance - Victivallales bacterium CCUG 44730
KEGG pathway vbc01503
Organism: Victivallales bacterium CCUG 44730 (Prokaryotes > Bacteria > Lentisphaerota > unclassified Victivallales)
Genes are placed on KEGG's reference pathway by orthology. The organism may not use every step.
Class: Human Diseases > Drug resistance: antimicrobial

## Interactions and regulation (reference wiring, genes placed by orthology)
  Key: -> activation, -| inhibition, => induced expression, =| repressed expression, --- binding, -+- dissociation, ..> indirect effect, -/- lost interaction, ... state change.
  C5Q97_16720 [acrA]/C5Q97_15310 [acrA] --- C5Q97_16715 [acrB]
  C5Q97_05495 [lpxA] -> KDO2-lipid A

## Genes
  C5Q97_11075: UDP-4-amino-4-deoxy-L-arabinose aminotransferase [K07806; EC 2.6.1.87]
  C5Q97_11065: undecaprenyl-phosphate 4-deoxy-4-formamido-L-arabinose transferase [K10012; EC 2.4.2.53]
  C5Q97_16955: bifunctional UDP-glucuronic acid oxidase/UDP-4-amino-4-deoxy-L-arabinose formyltransferase [K10011; EC 2.1.2.13, 1.1.1.305]
  C5Q97_16960: 4-deoxy-4-formamido-L-arabinose-phosphoundecaprenol deformylase [K13014; EC 3.5.1.-]
  C5Q97_17320: hypothetical protein [K07264; EC 2.4.2.43]
  C5Q97_17325: hypothetical protein [K07264; EC 2.4.2.43]
  C5Q97_19945: hypothetical protein [K01448; EC 3.5.1.28]
  C5Q97_01480: hypothetical protein [K01448; EC 3.5.1.28]
  C5Q97_15525: hypothetical protein [K04771; EC 3.4.21.107]
  C5Q97_15530: hypothetical protein [K04771; EC 3.4.21.107]
  C5Q97_02810: hypothetical protein [K04771; EC 3.4.21.107]
  C5Q97_05150: hypothetical protein [K04771; EC 3.4.21.107]
  C5Q97_16720: hypothetical protein [K03585]
  C5Q97_15310: hypothetical protein [K03585]
  C5Q97_16715: hydrophobe/amphiphile efflux-1 family RND transporter [K18138]
  C5Q97_05495: acyl-[acyl-carrier-protein]--UDP-N-acetylglucosamine O-acyltransferase [K00677; EC 2.3.1.129]
